Pathway: Folate transport and metabolism - Cardinium endosymbiont cEper1 of Encarsia pergandiella
KEGG pathway che04981
Organism: Cardinium endosymbiont cEper1 of Encarsia pergandiella (Prokaryotes > Bacteria > Bacteroidota > Cardinium)
The steps and any description are KEGG's general ones. This genome's genes are matched to them by orthology.
Class: Organismal Systems > Digestive system

Genes
* dfrA (CAHE_0780): Dihydrofolate reductase [K00287; EC 1.5.1.3]
* glyA (CAHE_0589): Pyridoxal-phosphate-dependent serine hydroxymethyltransferase [K00600; EC 2.1.2.1]
* thyA2 (CAHE_0321): Thymidylate synthase [K00560; EC 2.1.1.45]
